Pathway: Sulfur relay system - Clostridium septicum
KEGG pathway csep04122
Organism: Clostridium septicum (Prokaryotes > Bacteria > Clostridia > Clostridium)
Genes are placed on KEGG's reference pathway by orthology. The organism may not use every step.
Class: Genetic Information Processing > Folding, sorting and degradation

Ubiquitin and ubiquitin-like proteins (Ubls) are signalling messengers that control many cellular functions, such as cell proliferation, apoptosis, and DNA repair. It is suggested that Ub-protein modification evolved from prokaryotic sulfurtransfer systems. Molybdenum cofactor (Moco) and thiamin are sulfur-containing cofactors whose biosynthesis includes a key sulfur transfer step that uses unique sulfur carrier proteins, MoaD and ThiS. Ubiquitin, MoaD, and ThiS are all structurally related proteins whose C-termini are activated through adenylation by homologous E1-like enzymes. s2T biosynthesis may share similar chemistry with Moco and thiamin synthesis. In Saccharomyces cerevisiae, Urm1 and Uba4 function as part of a ubl protein conjugation system, though they have sequence homology to bacterial sulfur-transfer enzymes and the ability to function in sulfur transfer.

Interactions and regulation (reference wiring, genes placed by orthology):
nifS/CP523_02460 [iscS] activates CP523_02455 [thiI].

Genes:
nifS (CP523_01185): cysteine desulfurase NifS [K04487; EC 2.8.1.7]
CP523_02460: cysteine desulfurase NifS [K04487; EC 2.8.1.7]
CP523_01175: tRNA 2-thiouridine(34) synthase MnmA [K00566; EC 2.8.1.13]
moaA (CP523_15675): GTP 3',8-cyclase MoaA [K03639; EC 4.1.99.22]
moaC (CP523_15670): cyclic pyranopterin monophosphate synthase MoaC [K03637; EC 4.6.1.17]
CP523_02455: tRNA 4-thiouridine(8) synthase ThiI [K03151; EC 2.8.1.4]
